Biotin biosynthesis II

Organism: Cannabis sativa subsp. indica
Source: Plant Reactome R-CSK-1119610; GO: biotin biosynthetic process (GO:0009102)

Inferred computationally, by protein orthology, from the curated rice pathway; names of forms and residue numbers follow that pathway's proteins.

Parent pathway: Cofactor biosyntheses

Steps in order:

Reaction 1: 8-amino-7-oxononanoate synthase
Equation: pimeloyl-CoA + L-Ala -> 7-keto-8-aminopelargonate + CO2 + CoA-SH
Location: cytosol
Catalysed by: 8-amino-7-oxononanoate synthase, 8-amino-7-oxononanoate synthase activity (EC 2.3.1.47)
Where:
  L-Ala = L-alanine zwitterion
  7-keto-8-aminopelargonate = 8-amino-7-oxononanoic acid
  CoA-SH = coenzyme A(4-)
  8-amino-7-oxononanoate synthase = any of PK08761.1, PK07573.1, PK07473.1
Followed by: step 2

Reaction 2: adenosylmethionine--8-amino-7-oxononanoate aminotransferase
Equation: 7-keto-8-aminopelargonate + AdoMet -> S-adenosyl-4-methylthio-2-oxobutanoate + 7,8-diaminopelargonate
Location: cytosol
Catalysed by: adenosylmethionine--8-amino-7-oxononanoate transaminase, S-adenosyl-L-methionine:8-amino-7-oxononanoate transaminase activity (EC 2.6.1.62)
Where:
  AdoMet = S-adenosyl-L-methionine zwitterion
  S-adenosyl-4-methylthio-2-oxobutanoate = S-adenosyl-4-methylthio-2-oxobutanoic acid
  7,8-diaminopelargonate = 7,8-diaminononanoic acid
  adenosylmethionine--8-amino-7-oxononanoate transaminase = any of Homologues of aminotransferase (LOC_OS08G10510.1), PK07962.1, PK25281.1, PK28395.1
  Homologues of aminotransferase (LOC_OS08G10510.1) = any of PK19929.1, PK16781.1

Reaction 3: biotin synthase
Equation: a sulfurated sulfur donor + a sulfur donor + dethiobiotin -> an unsulfurated sulfur acceptor + 9-mercaptodethiobiotin
Location: cytosol
Catalysed by: PK10906.1, biotin synthase activity (EC 2.8.1.6)
Followed by: step 4

Reaction 4: biotin synthase
Equation: 9-mercaptodethiobiotin -> Btn
Location: cytosol
Catalysed by: PK10906.1, biotin synthase activity (EC 2.8.1.6)
Where:
  Btn = biotin

Participating genes (9): PK07473.1, PK07573.1, PK07962.1, PK08761.1, PK10906.1, PK16781.1, PK19929.1, PK25281.1, PK28395.1